Pectin degradation in Paractinoplanes brasiliensis

Class: Glycan metabolism. Proteins placed by automatic annotation (unreviewed entries).

Sub-pathway: 2-dehydro-3-deoxy-D-gluconate from pectin
Step 1 of 5: pectinesterase (EC 3.1.1.11). Genes: C8E87_5996 (A0A4R6JZD0)
  [(1->4)-alpha-D-galacturonosyl methyl ester](n) + n H2O = [(1->4)-alpha-D-galacturonosyl](n) + n methanol + n H(+) [RHEA:22380]
